FMN biosynthesis in Pelagomonas calceolata

Class: Cofactor biosynthesis. Proteins placed by automatic annotation (unreviewed entries).

Other members. Genes: PECAL_3P02630 (A0A8J2SHG5)
